DTTP biosynthesis in Roseibium aggregatum

Class: Pyrimidine metabolism. Proteins placed by automatic annotation (unreviewed entries).

Member: thymidylate synthase (EC 2.1.1.45). Genes: thyA (LAL4801_01773, A0A0M6XZR8)
  dUMP + (6R)-5,10-methylene-5,6,7,8-tetrahydrofolate = 7,8-dihydrofolate + dTMP [RHEA:12104]
